Organism: Mariniradius saccharolyticus AK6. Proteins placed by automatic annotation (unreviewed entries).

Sub-pathway: L-cysteine from L-homocysteine and L-serine
Step 1 of 2: cystathionine beta-synthase (EC 4.2.1.22). Genes: C943_00317 (M7X6H2)
  L-homocysteine + L-serine = L,L-cystathionine + H2O [RHEA:10112]

Sub-pathway: L-cysteine from L-serine
Step 2 of 2: cysteine synthase (EC 2.5.1.47). Genes: C943_02608 (M7X0I6)
  O-acetyl-L-serine + hydrogen sulfide = L-cysteine + acetate [RHEA:14829]

Not placed at a step:
Other members. Genes: C943_02609 (M7Y1F0)

Pathway: L-cysteine biosynthesis (amino-acid biosynthesis) in Mariniradius saccharolyticus AK6.
